Organism: Burkholderia diffusa. Proteins placed by automatic annotation (unreviewed entries).

Sub-pathway: phosphatidylglycerol from CDP-diacylglycerol
Step 2 of 2: phosphatidylglycerophosphatase (EC 3.1.3.27). Genes: BDI24065_03175 (A0A6P2LDJ4)
  a 1,2-diacyl-sn-glycero-3-phospho-(1'-sn-glycero-3'-phosphate) + H2O = a 1,2-diacyl-sn-glycero-3-phospho-(1'-sn-glycerol) + phosphate [RHEA:33751]

Pathway: phosphatidylglycerol biosynthesis (phospholipid metabolism) in Burkholderia diffusa.
